Glycine, serine and threonine metabolism - Pedobacter steynii
KEGG pathway psty00260
Organism: Pedobacter steynii (Prokaryotes > Bacteria > Bacteroidota > Pedobacter)
Genes are placed on KEGG's reference pathway by orthology. The organism may not use every step.
Class: Metabolism > Amino acid metabolism

[Threonine biosynthesis, aspartate => homoserine => threonine (module M00018, complete in this genome)]
(1) L-Aspartate => 4-Phospho-L-aspartate. ATP + L-Aspartate <=> ADP + 4-Phospho-L-aspartate (R00480, EC 2.7.2.4). Catalysed by aspartate kinase: BFS30_03875, BFS30_20330, BFS30_17650; bifunctional aspartokinase / homoserine dehydrogenase 1: BFS30_07280.
(2) 4-Phospho-L-aspartate => L-Aspartate 4-semialdehyde. L-Aspartate 4-semialdehyde + Orthophosphate + NADP+ <=> 4-Phospho-L-aspartate + NADPH + H+ (R02291, EC 1.2.1.11). Catalysed by aspartate-semialdehyde dehydrogenase: BFS30_08010.
(3) L-Aspartate 4-semialdehyde <=> L-Homoserine. L-Homoserine + NAD+ <=> L-Aspartate 4-semialdehyde + NADH + H+ (R01773, EC 1.1.1.3). Catalysed by homoserine dehydrogenase: BFS30_26540; bifunctional aspartokinase / homoserine dehydrogenase 1: BFS30_07280. Alternatively: L-Homoserine + NADP+ <=> L-Aspartate 4-semialdehyde + NADPH + H+ (R01775, EC 1.1.1.3). Catalysed by homoserine dehydrogenase: BFS30_26540; bifunctional aspartokinase / homoserine dehydrogenase 1: BFS30_07280.
(4) L-Homoserine => O-Phospho-L-homoserine. ATP + L-Homoserine <=> ADP + O-Phospho-L-homoserine (R01771, EC 2.7.1.39). Catalysed by homoserine kinase: BFS30_07285.
(5) O-Phospho-L-homoserine => L-Threonine. O-Phospho-L-homoserine + H2O <=> L-Threonine + Orthophosphate (R01466, EC 4.2.3.1). Catalysed by threonine synthase: BFS30_07290.

[Glycine cleavage system (module M00621, complete in this genome)]
(1) Glycine + Lipoylprotein <=> [Protein]-S8-aminomethyldihydrolipoyllysine + CO2 (R03425, EC 1.4.4.2). Catalysed by glycine cleavage system P protein (glycine dehydrogenase): BFS30_07835.
(2) [Protein]-S8-aminomethyldihydrolipoyllysine + Tetrahydrofolate <=> Dihydrolipoylprotein + 5,10-Methylenetetrahydrofolate + Ammonia (R04125, EC 2.1.2.10). Catalysed by glycine cleavage system T protein (aminomethyltransferase): BFS30_11855.
(3) Dihydrolipoylprotein => Lipoylprotein. Dihydrolipoylprotein + NAD+ <=> Lipoylprotein + NADH + H+ (R03815, EC 1.8.1.4). Catalysed by dihydrolipoyl dehydrogenase: BFS30_16640, BFS30_07640.
(4) From the substrate of step 2: Glycine + Tetrahydrofolate => Ammonia + 5,10-Methylenetetrahydrofolate. Glycine + Tetrahydrofolate + NAD+ <=> 5,10-Methylenetetrahydrofolate + Ammonia + CO2 + NADH + H+ (R01221, EC 1.4.1.27). Catalysed by glycine cleavage system P protein (glycine dehydrogenase): BFS30_07835; dihydrolipoyl dehydrogenase: BFS30_16640, BFS30_07640; glycine cleavage system T protein (aminomethyltransferase): BFS30_11855; glycine cleavage system H protein: BFS30_07125.

[Cysteine biosynthesis, homocysteine + serine => cysteine (module M00338, complete in this genome)]
(1) L-Serine + L-Homocysteine => L-Cystathionine. L-Serine + L-Homocysteine <=> L-Cystathionine + H2O (R01290, EC 4.2.1.22). Catalysed by cystathionine beta-synthase: BFS30_02310.
(2) L-Cystathionine <=> L-Cysteine. L-Cystathionine + H2O <=> L-Cysteine + Ammonia + 2-Oxobutanoate (R01001, EC 4.4.1.1). Catalysed by cystathionine gamma-lyase: BFS30_17735.

[Serine biosynthesis, glycerate-3P => serine (module M00020, partly present)]
(1) 3-Phospho-D-glycerate <=> 3-Phosphonooxypyruvate. 3-Phospho-D-glycerate + NAD+ <=> 3-Phosphonooxypyruvate + NADH + H+ (R01513, EC 1.1.1.95). Catalysed by D-3-phosphoglycerate dehydrogenase / 2-oxoglutarate reductase: BFS30_26615, BFS30_11295, BFS30_07240.
(2) 3-Phosphonooxypyruvate <=> O-Phospho-L-serine. O-Phospho-L-serine + 2-Oxoglutarate <=> 3-Phosphonooxypyruvate + L-Glutamate (R04173, EC 2.6.1.52). Catalysed by phosphoserine aminotransferase: BFS30_26620, BFS30_04340.
(3) O-Phospho-L-serine => L-Serine. Reaction R00582. No gene is listed for this step.

[Further reactions]
- Glycine <=> L-Serine. 5,10-Methylenetetrahydrofolate + Glycine + H2O <=> Tetrahydrofolate + L-Serine (R00945, EC 2.1.2.1). Catalysed by glycine hydroxymethyltransferase: glyA (BFS30_07000).
- L-Serine => Pyruvate. L-Serine <=> Pyruvate + Ammonia (R00220, EC 4.3.1.17, 4.3.1.19). Catalysed by L-serine dehydratase: BFS30_11150; threonine dehydratase: BFS30_09135.
- L-Threonine <=> Glycine. L-Threonine <=> Glycine + Acetaldehyde (R00751, EC 4.1.2.48). Catalysed by threonine aldolase: BFS30_10305.
- Glycine <=> L-2-Amino-3-oxobutanoic acid. Acetyl-CoA + Glycine <=> CoA + L-2-Amino-3-oxobutanoic acid (R00371, EC 2.3.1.29). Catalysed by glycine C-acetyltransferase: BFS30_08155, BFS30_10040.
- Glycine <=> L-Allothreonine. L-Allothreonine <=> Glycine + Acetaldehyde (R06171, EC 4.1.2.48). Catalysed by threonine aldolase: BFS30_10305.
- L-Allothreonine => L-2-Amino-3-oxobutanoic acid. L-Allothreonine + NADP+ <=> L-2-Amino-3-oxobutanoic acid + NADPH + H+ (R10851, EC 1.1.1.381). Catalysed by 3-hydroxy acid dehydrogenase / malonic semialdehyde reductase: BFS30_13985.
- L-Threonine => 2-Oxobutanoate. L-Threonine <=> 2-Oxobutanoate + Ammonia (R00996, EC 4.3.1.19). Catalysed by threonine dehydratase: BFS30_09135.
- L-Serine => L-Cysteine. L-Serine + Hydrogen sulfide <=> L-Cysteine + H2O (R00891, EC 4.2.1.22). Catalysed by cystathionine beta-synthase: BFS30_02310.
- L-Serine => Phosphatidylserine. CDP-diacylglycerol + L-Serine <=> CMP + Phosphatidylserine (R01800, EC 2.7.8.8). Catalysed by CDP-diacylglycerol---serine O-phosphatidyltransferase: BFS30_16170.
- L-Serine => L-Tryptophan. L-Serine + Indoleglycerol phosphate <=> L-Tryptophan + D-Glyceraldehyde 3-phosphate + H2O (R02722, EC 4.2.1.20). Catalysed by tryptophan synthase alpha chain: BFS30_16550; tryptophan synthase beta chain: BFS30_16545.
- 2-Phospho-D-glycerate <=> 3-Phospho-D-glycerate (R01518, EC 5.4.2.12). Catalysed by 2,3-bisphosphoglycerate-independent phosphoglycerate mutase: BFS30_04240.

[Modules complete in this genome]
- Cysteine biosynthesis, homocysteine + serine => cysteine (M00338)
- Threonine biosynthesis, aspartate => homoserine => threonine (M00018)
- Glycine cleavage system (M00621)
